Organism: Brassica oleracea
Source: MapMan bin assignment (PLAZA 5.0)

Genes assigned to this bin (31):
BolC3t14341H, BolC2t08677H, BolC4t21973H, BolC6t39359H, BolC4t25008H, BolC2t09411H, BolC4t21727H, BolC4t28454H, BolC7t42291H, BolC3t15680H, BolC7t43108H, BolC5t28798H, BolC3t14588H, BolC5t31325H, BolC1t04891H, BolC8t52914H, BolC6t40106H, BolC5t33882H, BolC4t27813H, BolC9t58634H, BolC6t37648H, BolC7t42290H, BolC6t35971H, BolC4t23095H, BolC3t19662H,
BolC5t30666H, BolC9t55469H, BolC6t36628H, BolC9t56837H, BolC2t06918H, BolC5t31326H

MapMan bin: RNA biosynthesis > transcriptional regulation > transcription factor (SBP)
Identifier: 15.5.18
Parent bin: RNA biosynthesis > transcriptional regulation
